Urate degradation in Priestia filamentosa

Class: Purine metabolism. Proteins placed by automatic annotation (unreviewed entries).

Sub-pathway: (S)-allantoin from urate
Step 1 of 3: factor independent urate hydroxylase (EC 1.7.3.3). Genes: BEH_09915 (A0A0H4KRJ9)
  urate + O2 + H2O = 5-hydroxyisourate + H2O2 [RHEA:21368]
